Organism: Eucalyptus grandis

Inferred computationally, by protein orthology, from the curated rice pathway; names of forms and residue numbers follow that pathway's proteins.

Steps (the source gives no order; links and order are inferred where one step's product is used by another):

Step 1: DWARF3 (D3) [nucleoplasm]->D53/D3 complex [nucleoplasm]
Inputs: LOC104424998 + LOC104421071
Outputs: D53/D3 complex
Location: nucleoplasm
Where:
  D53/D3 complex = complex of LOC104424998, LOC104421071
Follows, from another pathway: Expression of DWARF3
Leads to: step 2, step 4

Step 2: Formation of D53 repressor complex
Inputs: D53/D3 complex + TPL/TPR
Outputs: D3/D53/TPR:TPL complex
Location: nucleoplasm
Where:
  TPL/TPR = any of Homologues of TPL/TPR1 (Os01g0254100), LOC104424284, LOC104450602
  Homologues of TPL/TPR1 (Os01g0254100) = any of LOC104432439, LOC104414641
  D3/D53/TPR:TPL complex = complex of TPL/TPR, D53/D3 complex

Step 3: Strigolactone (SL) binds to its receptor D14
Inputs: Homologues of DWARF14 (D14) + strigolactone
Outputs: Strigolactone D14 complex
Location: nucleoplasm
Where:
  Homologues of DWARF14 (D14) = any of LOC104448065, LOC104449264
  Strigolactone D14 complex = complex of strigolactone, Homologues of DWARF14 (D14)
Leads to: step 4

Step 4: Ubiquitination of D53 in response to SL availability.
Inputs: Ubiquitination complex + LOC104442151 + D53/D3 complex + Strigolactone D14 complex
Outputs: D53/Ubiquitination complex
Location: nucleoplasm
Where:
  D53/Ubiquitination complex = complex of LOC104424998, LOC104421071, Ubiquitination complex, LOC104442151
Leads to: step 5

Step 5: proteosome mediated degradation of D53
Inputs: D53/Ubiquitination complex
Outputs: proteosome mediated degraded D53
Location: nucleoplasm

Step 6: Transcription of IPA1
Outputs: Homologues of IPA1 (SPL14)
Location: nucleoplasm
Negative regulators: LOC104421071
Where:
  Homologues of IPA1 (SPL14) = any of EUGRSUZ_K01828, LOC104445761

Participating genes (sub-pathways included) (16): EUGRSUZ_K01828, LOC104414641, LOC104421071, LOC104424284, LOC104424998, LOC104426626, LOC104432439, LOC104436317, LOC104437781, LOC104439926, LOC104442151, LOC104444444, LOC104445761, LOC104448065, LOC104449264, LOC104450602

Pathway: Strigolactone signaling
Plant Reactome R-EGR-5654828; GO: response to strigolactone (GO:1902347)

Part of: Hormone signaling, transport, and metabolism; Shoot gravitropism: development, growth, and architecture of shoot in response to gravity
Contains the pathways:
- Strigolactone biosynthesis